A KEGG organism pathway
Organism: Neisseria arctica (Prokaryotes > Bacteria > Betaproteobacteria > Neisseria)
Projected from a reference pathway through KEGG orthologs, so not all of it need apply to this organism.

Genes:
- LVJ86_03045: amino acid ABC transporter substrate-binding protein [K02424]
- rpoD (LVJ86_07385): RNA polymerase sigma factor RpoD [K03086]
- rpoN (LVJ86_01770): RNA polymerase factor sigma-54 [K03092]

The pathway described above: Flagellar assembly - Neisseria arctica
KEGG pathway naw02040
Class: Cellular Processes > Cell motility
